# Homologous recombination - Croceibacter atlanticus
KEGG pathway cat03440
Organism: Croceibacter atlanticus (Prokaryotes > Bacteria > Bacteroidota > Croceibacter)
Derived from the reference map by orthology, which does not show that the pathway is active here.
Class: Genetic Information Processing > Replication and repair

Homologous recombination (HR) is essential for the accurate repair of DNA double-strand breaks (DSBs), potentially lethal lesions. HR takes place in the late S-G2 phase of the cell cycle and involves the generation of a single-stranded region of DNA, followed by strand invasion, formation of a Holliday junction, DNA synthesis using the intact strand as a template, branch migration and resolution. It is investigated that RecA/Rad51 family proteins play a central role. The breast cancer susceptibility protein Brca2 and the RecQ helicase BLM (Bloom syndrome mutated) are tumor suppressors that maintain genome integrity, at least in part, through HR.

Genes
CA2559_02825: single-stranded-DNA-specific exonuclease recJ [K07462; EC 3.1.-.-]
CA2559_01895: Single-strand binding protein [K03111]
CA2559_02665: single-strand DNA-binding protein [K03111]
CA2559_09773: putative DNA replication and repair protein [K03629]
CA2559_02500: possible DNA repair protein RecO [K03584]
CA2559_07580: recombination protein RecR [K06187]
CA2559_03480: RecA [K03553]
CA2559_02590: DNA polymerase I [K02335; EC 2.7.7.7]
CA2559_01215: Holliday junction DNA helicase motor protein [K03550]
CA2559_01270: Holliday junction DNA helicase RuvB [K03551; EC 5.6.2.4]
CA2559_04920: Holliday junction resolvase [K01159; EC 3.1.21.10]
CA2559_10468: ATP-dependent DNA helicase recG [K03655; EC 5.6.2.4]
CA2559_04615: putative DNA polymerase III alpha subunit [K02337; EC 2.7.7.7]
CA2559_12563: DNA polymerase III, beta chain [K02338; EC 2.7.7.7]
CA2559_11893: DNA polymerase III subunit gamma/tau [K02343; EC 2.7.7.7]
CA2559_11278: hypothetical protein [K02340; EC 2.7.7.7]
CA2559_03320: putative DNA polymerase III, delta subunit [K02341; EC 2.7.7.7]
CA2559_09513: probable DNA-directed DNA polymerase III (epsilon subunit) [K02342; EC 2.7.7.7]
CA2559_13583: putative DNA polymerase III epsilon chain [K02342; EC 2.7.7.7]
CA2559_09963: primosomal protein N' (replication factor Y) [K04066; EC 5.6.2.4]
